Proteasome - Streptomyces stoeckheimensis
KEGG pathway ssto03050
Organism: Streptomyces stoeckheimensis (Prokaryotes > Bacteria > Actinomycetota > Streptomyces)
Genes are placed on KEGG's reference pathway by orthology. The organism may not use every step.
Only part of this genome's gene assignments is listed here.
Class: Genetic Information Processing > Folding, sorting and degradation

The proteasome is a protein-destroying apparatus involved in many essential cellular functions, such as regulation of cell cycle, cell differentiation, signal transduction pathways, antigen processing for appropriate immune responses, stress signaling, inflammatory responses, and apoptosis. It is capable of degrading a variety of cellular proteins in a rapid and timely fashion and most substrate proteins are modified by ubiquitin before their degradation by the proteasome. The proteasome is a large protein complex consisting of a proteolytic core called the 20S particle and ancillary factors that regulate its activity in various ways. The most common form is the 26S proteasome containing one 20S core particle and two 19S regulatory particles that enable the proteasome to degrade ubiquitinated proteins by an ATP-dependent mechanism. Another form is the immunoproteasome containing two 11S regulatory particles, PA28 alpha and PA28 beta, which are induced by interferon gamma under the conditions of intensified immune response. Other regulatory particles include PA28 gamma and PA200. Although PA28 gamma also belongs to a family of activators of the 20S proteasome, it is localized within the nucleus and forms a homoheptamer. PA28 gamma has been implicated in the regulation of cell cycle progression and apoptosis. PA200 has been identified as a large nuclear protein that stimulates proteasomal hydrolysis of peptides.

## Genes
prcA (ACE1OC_32120): proteasome alpha subunit [K03432; EC 3.4.25.1]
prcB (ACE1OC_32115): proteasome beta subunit [K03433; EC 3.4.25.1]
